Organism: Gordonibacter pamelaeae 7-10-1-b. Proteins placed by automatic annotation (unreviewed entries).

Sub-pathway: carbamoyl phosphate from L-arginine
Step 1 of 2: arginine deiminase (EC 3.5.3.6). Genes: arcA (GPA_02940, D6E6M9)
  L-arginine + H2O = L-citrulline + NH4(+) [RHEA:19597]

Pathway: L-arginine degradation via ADI pathway (amino-acid degradation) in Gordonibacter pamelaeae 7-10-1-b.
